One subsystem of Lelliottia_amnigena_S34_bc34_testmultiplegenomes (TheMEMOLab/SalmonMicrobialGenomeAtlas_SMGA), a genome-scale metabolic model of Lelliottia amnigena: 16 reactions and 22 genes.

1. N-Acetylneuraminate lyase, EC 4.1.3.3
   N-acetylneuraminate -> N-acetyl-D-mannosamine + Pyruvate  (cytosol)
   Genes: Lelliottia_amnigena_S34_bc34__testmultiplegenomes.RAST.CDS.4143 or Lelliottia_amnigena_S34_bc34__testmultiplegenomes.RAST.CDS.4142

2. N-Acetyl-D-Mannosamine Kinase, EC 2.7.1.60
   N-acetyl-D-mannosamine + ATP -> N-acetyl-D-mannosamine 6-phosphate(2-) + ADP + H+  (cytosol)
   Genes: Lelliottia_amnigena_S34_bc34__testmultiplegenomes.RAST.CDS.4140

3. N-acetylmannosamine 6-phosphate epimerase, EC 5.1.3.9
   N-acetyl-D-mannosamine 6-phosphate(2-) <-> N-acetyl-D-glucosamine 6-phosphate(2-)  (cytosol)
   Genes: Lelliottia_amnigena_S34_bc34__testmultiplegenomes.RAST.CDS.3570

4. N-Acetylglucosamine-6-Phosphate Deacetylase, EC 3.5.1.25
   N-acetyl-D-glucosamine 6-phosphate(2-) + H2O -> Acetate + D-Glucosamine 6-phosphate  (cytosol)
   Genes: Lelliottia_amnigena_S34_bc34__testmultiplegenomes.RAST.CDS.262

5. Glucosamine-6-Phosphate Deaminase, EC 3.5.99.6
   D-Glucosamine 6-phosphate + H2O -> D-Fructose 6-phosphate + Ammonium  (cytosol)
   Genes: Lelliottia_amnigena_S34_bc34__testmultiplegenomes.RAST.CDS.263

6. Glutamine-Fructose-6-Phosphate Transaminase, EC 2.6.1.16
   D-Fructose 6-phosphate + L-glutamine -> D-Glucosamine 6-phosphate + L-glutamate  (cytosol)
   Genes: Lelliottia_amnigena_S34_bc34__testmultiplegenomes.RAST.CDS.4817

7. UDP-N-acetyl-D-glucosamine 2-epimerase (Hydrolysis), EC 3.2.1.183, 5.1.3.14, 5.1.3.7
   H2O + UDP-N-acetyl-alpha-D-glucosamine(2-) <-> N-acetyl-D-mannosamine + H+ + UDP  (cytosol)
   Genes: Lelliottia_amnigena_S34_bc34__testmultiplegenomes.RAST.CDS.4629

8. N-acetylgalactosamine-6-phosphate amidohydrolase
   N-Acetyl-D-galactosamine 6-phosphate + H2O -> Acetate + D-galactosamine-6-phosphate  (cytosol)
   Genes: Lelliottia_amnigena_S34_bc34__testmultiplegenomes.RAST.CDS.262

9. Galactosamine-6-phosphate deaminase
   D-galactosamine-6-phosphate + H2O -> Ammonium + D-Tagatose 6-phosphate  (cytosol)
   Genes: Lelliottia_amnigena_S34_bc34__testmultiplegenomes.RAST.CDS.4043

10. Hexosaminidase, EC 3.2.1.52
   N,N-diacetylchitobiose + H2O <-> 2 N-acetyl-D-glucosamine  (cytosol)
   Genes: Lelliottia_amnigena_S34_bc34__testmultiplegenomes.RAST.CDS.5409 or Lelliottia_amnigena_S34_bc34__testmultiplegenomes.RAST.CDS.842 or Lelliottia_amnigena_S34_bc34__testmultiplegenomes.RAST.CDS.5408 or Lelliottia_amnigena_S34_bc34__testmultiplegenomes.RAST.CDS.843

11. N-Acetylglucosamine Kinase, EC 2.7.1.59
   N-acetyl-D-glucosamine + ATP -> N-acetyl-D-glucosamine 6-phosphate(2-) + ADP + H+  (cytosol)
   Genes: Lelliottia_amnigena_S34_bc34__testmultiplegenomes.RAST.CDS.863 or Lelliottia_amnigena_S34_bc34__testmultiplegenomes.RAST.CDS.865 or Lelliottia_amnigena_S34_bc34__testmultiplegenomes.RAST.CDS.864

12. UDP-N-Acetylglucosamine Diphosphorylase, EC 2.7.7.23
   N-Acetyl-D-glucosamine 1-phosphate + H+ + UTP -> Diphosphate + UDP-N-acetyl-alpha-D-glucosamine(2-)  (cytosol)
   Genes: (Lelliottia_amnigena_S34_bc34__testmultiplegenomes.RAST.CDS.4815 or Lelliottia_amnigena_S34_bc34__testmultiplegenomes.RAST.CDS.4816) and (Lelliottia_amnigena_S34_bc34__testmultiplegenomes.RAST.CDS.4816 or Lelliottia_amnigena_S34_bc34__testmultiplegenomes.RAST.CDS.4815)

13. UDP-N-acetylglucosamine 2-epimerase, EC 5.1.3.14
   UDP-N-acetyl-alpha-D-glucosamine(2-) <-> UDP-N-acetyl-D-mannosamine  (cytosol)
   Genes: Lelliottia_amnigena_S34_bc34__testmultiplegenomes.RAST.CDS.4629

14. UDP-N-acetyl-D-mannosamine oxidoreductase, EC 1.1.1.336
   H2O + 2 NAD+ + UDP-N-acetyl-D-mannosamine -> 3 H+ + 2 NADH + UDP-N-acetyl-D-mannosaminouronate  (cytosol)
   Genes: Lelliottia_amnigena_S34_bc34__testmultiplegenomes.RAST.CDS.4628

15. UDP-N-acetylglucosamine acyltransferase, EC 2.3.1.129
   (R)-3-Hydroxytetradecanoyl-[acyl-carrier protein] + UDP-N-acetyl-alpha-D-glucosamine(2-) <-> acyl carrier protein + UDP-3-O-(3-hydroxytetradecanoyl)-N-acetylglucosamine  (cytosol)
   Genes: Lelliottia_amnigena_S34_bc34__testmultiplegenomes.RAST.CDS.5771 or Lelliottia_amnigena_S34_bc34__testmultiplegenomes.RAST.CDS.820

16. UDP-N-acetylglucosamine 1-carboxyvinyltransferase (EC 2.5.1.7)
   Phosphoenolpyruvate + UDP-N-acetyl-alpha-D-glucosamine(2-) <-> phosphate + UDP-N-acetyl-3-O-(1-carboxyvinyl)-D-glucosamine  (cytosol)
   Genes: Lelliottia_amnigena_S34_bc34__testmultiplegenomes.RAST.CDS.4096

Subsystem: Aminosugar metabolism